Organism: Chryseobacterium nematophagum. Proteins placed by automatic annotation (unreviewed entries).

Other members. Genes: D1632_06480 (A0A3M7LAS4)

Pathway: DNA replication (genetic information processing) in Chryseobacterium nematophagum.
